A KEGG organism pathway
Organism: Brevibacillus borstelensis (Prokaryotes > Bacteria > Bacilli > Brevibacillus)
Projected from a reference pathway through KEGG orthologs, so not all of it need apply to this organism.
Only part of this genome's gene assignments is listed here.

[Interactions and regulation (reference wiring, genes placed by orthology)]
* Cobamide coenzyme binds meaB.

[Genes]
* metH (RFB14_15960): 5-methyltetrahydrofolate--homocysteine methyltransferase [K00548; EC 2.1.1.13]
* meaB (RFB14_01635): GTPase [K07588; EC 3.6.5.-]

This pathway is Cobalamin transport and metabolism - Brevibacillus borstelensis.
KEGG pathway bbor04980
Class: Organismal Systems > Digestive system
